Organism: Mucilaginibacter paludis DSM 18603. Proteins placed by automatic annotation (unreviewed entries).

Sub-pathway: (S)-allantoin from urate
Step 1 of 3: factor independent urate hydroxylase (EC 1.7.3.3). Genes: Mucpa_6409 (H1Y7X6)
  urate + O2 + H2O = 5-hydroxyisourate + H2O2 [RHEA:21368]

Pathway: urate degradation (purine metabolism) in Mucilaginibacter paludis DSM 18603.
